# Methane metabolism - Candidatus Riesia pediculischaeffi
KEGG pathway rped00680
Organism: Candidatus Riesia pediculischaeffi (Prokaryotes > Bacteria > Enterobacteria > Riesia)
Genes are placed on KEGG's reference pathway by orthology. The organism may not use every step.
Only part of this genome's gene assignments is listed here.
Class: Metabolism > Energy metabolism

Reactions:
  2-Phospho-D-glycerate <=> Phosphoenolpyruvate. 2-Phospho-D-glycerate <=> Phosphoenolpyruvate + H2O (R00658, EC 4.2.1.11). Catalysed by enolase 1/2/3: eno (AOQ87_01715).
  2-Phospho-D-glycerate <=> 3-Phospho-D-glycerate (R01518, EC 5.4.2.11). Catalysed by 2,3-bisphosphoglycerate-dependent phosphoglycerate mutase: gpmA (AOQ87_01595).
